# Scf00634.g20298 targets

Organism: Utricularia gibba
Source: PlantRegMap
Method: promoter scan with the factor's binding motif, no further support

Genes with the motif in their promoter (215):
Scf00035.g4258, Scf00035.g4207, Scf00022.g3058, Scf00480.g18342, Scf00555.g19409, Scf00249.g13759, Scf00250.g13768, Scf02525.g25901, Scf00161.g11090, Scf00021.g2930, Scf00118.g9376, Scf00061.g6266, Scf00047.g5243, Scf00238.g13502, Scf00134.g10087, Scf00051.g5538, Scf01266.g24354, Scf00082.g7459, Scf00819.g22014, Scf00042.g4825, Scf00248.g13736, Scf00222.g13035, Scf03076.g26118, Scf00163.g11157, Scf00193.g12099,
Scf00009.g1549, Scf00013.g2055, Scf01032.g23368, Scf00014.g2069, Scf00019.g2694, Scf00025.g3285, Scf00016.g2362, Scf00250.g13783, Scf00450.g17892, Scf00520.g18964, Scf00687.g20807, Scf00362.g16288, Scf00163.g11177, Scf00047.g5242, Scf00433.g17597, Scf00349.g15998, Scf00459.g18049, Scf00123.g9612, Scf00085.g7653, ctg10123.g26602, Scf00017.g2496, Scf00864.g22338, Scf00671.g20682, Scf00314.g15286, Scf00129.g9852,
Scf00760.g21500, Scf00211.g12678, Scf00434.g17615, Scf00006.g1195, Scf00060.g6171, Scf00702.g20959, Scf00257.g13950, Scf00776.g21660, Scf00250.g13789, Scf01009.g23232, Scf00199.g12305, Scf00586.g19792, Scf00107.g8810, Scf00193.g12098, Scf00013.g1954, Scf00448.g17845, Scf00107.g8826, ctg43538.g28159, Scf00640.g20356, Scf00082.g7521, Scf00703.g20974, ctg32482.g27849, Scf00342.g15872, Scf00161.g11089, Scf00060.g6182,
Scf00257.g13951, Scf00146.g10478, Scf01873.g25441, Scf00087.g7744, Scf00078.g7254, Scf01328.g24532, Scf02043.g25593, Scf00078.g7246, Scf00487.g18488, ctg11214.g26713, Scf00446.g17830, Scf00095.g8211, Scf00475.g18274, Scf00060.g6178, Scf00698.g20918, Scf00414.g17249, Scf00006.g1129, Scf01057.g23498, Scf00487.g18487, Scf00095.g8191, Scf00042.g4824, Scf00432.g17571, Scf00117.g9310, ctg13357.g26919, Scf00019.g2643,
Scf00128.g9829, Scf00327.g15558, Scf00994.g23164, Scf00012.g1845, Scf00003.g641, Scf00018.g2583, Scf00033.g4084, Scf00059.g6103, Scf00006.g1196, Scf00230.g13284, Scf00019.g2678, Scf00633.g20282, Scf00100.g8460, Scf00537.g19170, Scf00083.g7547, Scf00487.g18471, Scf00040.g4640, Scf00005.g976, Scf00416.g17289, Scf00033.g4067, Scf01255.g24313, Scf00186.g11866, Scf00398.g16971, Scf00003.g630, Scf00279.g14495,
Scf02531.g25904, Scf00381.g16650, Scf00001.g111, Scf00467.g18158, Scf00031.g3843, Scf00355.g16154, Scf00082.g7507, Scf00081.g7442, Scf00789.g21777, Scf01707.g25261, Scf00187.g11900, Scf00709.g21030, Scf01018.g23280, Scf00098.g8392, Scf00254.g13874, Scf00429.g17516, Scf00610.g20068, Scf00337.g15761, Scf00533.g19119, Scf00687.g20793, Scf00827.g22069, Scf00309.g15203, Scf00234.g13413, Scf00533.g19118, Scf00940.g22838,
Scf00602.g19966, Scf00509.g18791, Scf00568.g19557, Scf00446.g17829, Scf00568.g19558, Scf00002.g525, Scf00055.g5823, Scf00242.g13587, Scf00015.g2213, Scf00044.g5000, Scf00776.g21661, Scf00055.g5800, Scf00031.g3840, Scf00078.g7245, Scf00351.g16049, Scf01062.g23532, Scf00028.g3563, Scf00107.g8827, Scf00171.g11438, Scf00735.g21272, Scf00061.g6265, Scf00424.g17435, Scf00706.g20994, Scf00006.g1091, Scf00076.g7121,
Scf00061.g6283, Scf00046.g5166, Scf00095.g8210, Scf00483.g18399, Scf00025.g3267, Scf00010.g1602, Scf00257.g13952, Scf00387.g16754, Scf00051.g5550, Scf00450.g17891, Scf00123.g9616, Scf01202.g24145, Scf00033.g4068, Scf01040.g23418, Scf00139.g10231, Scf00058.g6044, Scf00108.g8842, Scf00400.g17007, Scf00019.g2648, Scf00086.g7683, Scf00248.g13735, Scf00031.g3844, Scf00060.g6181, Scf03076.g26117, Scf00781.g21694,
Scf02309.g25778, Scf00493.g18584, Scf00959.g22969, Scf00725.g21180, Scf00024.g3214, Scf00789.g21774, Scf00465.g18114, Scf00512.g18853, Scf00362.g16297, Scf00340.g15824, Scf00204.g12483, Scf00324.g15480, Scf00051.g5537, Scf00016.g2393, Scf00001.g282
